One subsystem of EMBL GEMs Cellulosilyticum ruminicola JCM 14822, a genome-scale metabolic model of Cellulosilyticum ruminicola JCM 14822: 26 reactions and 10 genes.
The model file names no subsystems; reactions are grouped by the subsystem or pathway that their identifiers have in BiGG, VMH, KEGG or MetaCyc, so a group may be only a fragment of its pathway.

1. Acetaldehyde reversible transport
   Acetaldehyde [extracellular space] ⇌ Acetaldehyde [cytosol]
   Genes: none (spontaneous)

2. L alanine reversible transport via proton symport
   L-Alanine [extracellular space] + H+ [extracellular space] ⇌ L-Alanine [cytosol] + H+ [cytosol]
   Genes: WP_054742353.1

3. Alanine-Sodium symporter
   L-Alanine [extracellular space] + Sodium [extracellular space] → L-Alanine [cytosol] + Sodium [cytosol]
   Genes: WP_054739408.1 or WP_054742353.1

4. Lysine/Cadaverine antiporter
   1,5-Diaminopentane [cytosol] + H+ [extracellular space] + L-Lysine [extracellular space] → H+ [cytosol] + L-Lysine [cytosol] + 1,5-Diaminopentane [extracellular space]

5. Choline transport via proton symport
   Choline [extracellular space] + H+ [extracellular space] ⇌ Choline [cytosol] + H+ [cytosol]

6. CO2 transporter via diffusion
   CO2 [extracellular space] ⇌ CO2 [cytosol]
   Genes: none (spontaneous)

7. Deoxyribose transport via ABC system
   ATP [cytosol] + H2O [cytosol] + Deoxyribose [extracellular space] → ADP [cytosol] + H+ [cytosol] + Phosphate [cytosol] + Deoxyribose [cytosol]

8. Ethanolamine transport via diffusion  extracellular
   Ethanolamine [extracellular space] ⇌ Ethanolamine [cytosol]

9. Glycolate transport via proton symport, reversible
   Glycolate [extracellular space] + H+ [extracellular space] ⇌ Glycolate [cytosol] + H+ [cytosol]

10. Glycine reversible transport via proton symport
   Glycine [extracellular space] + H+ [extracellular space] ⇌ Glycine [cytosol] + H+ [cytosol]
   Genes: WP_054742353.1

11. Guanine reversible transport via proton symport
   Guanine [extracellular space] + H+ [extracellular space] → Guanine [cytosol] + H+ [cytosol]
   Genes: WP_054743108.1

12. H2O transport via diffusion
   H2O [extracellular space] ⇌ H2O [cytosol]
   Genes: WP_054742799.1 (can also be spontaneous)

13. H2St
   Hydrogen sulfide [extracellular space] ⇌ Hydrogen sulfide [cytosol]
   Genes: none (spontaneous)

14. Hypoxanthine reversible transport via proton symport
   H+ [extracellular space] + Hypoxanthine [extracellular space] → H+ [cytosol] + Hypoxanthine [cytosol]
   Genes: WP_054743108.1

15. Potassium reversible transport  via proton symport
   H+ [extracellular space] + Potassium [extracellular space] → H+ [cytosol] + Potassium [cytosol]
   Genes: WP_054740195.1 or WP_054741527.1

16. Melibiose transport in via symport
   H+ [extracellular space] + Melibiose [extracellular space] → H+ [cytosol] + Melibiose [cytosol]

17. Sodium proton antiporter  HNA is 11
   Sodium [cytosol] + H+ [extracellular space] → H+ [cytosol] + Sodium [extracellular space]
   Genes: WP_054741034.1

18. Sodium proton antiporter (H:NA is 1.5)
   2 Sodium [cytosol] + 3 H+ [extracellular space] → 3 H+ [cytosol] + 2 Sodium [extracellular space]
   Genes: WP_054740377.1

19. Ammonia reversible transport
   Ammonium [extracellular space] ⇌ Ammonium [cytosol]
   Genes: none (spontaneous)

20. O2 transport  diffusion
   O2 [extracellular space] ⇌ O2 [cytosol]
   Genes: none (spontaneous)

21. Pantothenate sodium symporter
   Sodium [extracellular space] + (R)-Pantothenate [extracellular space] ⇌ Sodium [cytosol] + (R)-Pantothenate [cytosol]
   Genes: WP_054742063.1

22. L proline reversible transport via proton symport
   H+ [extracellular space] + L-Proline [extracellular space] ⇌ H+ [cytosol] + L-Proline [cytosol]
   Genes: WP_054742063.1 or WP_054743224.1

23. Na+/Proline-L symporter
   Sodium [extracellular space] + L-Proline [extracellular space] → Sodium [cytosol] + L-Proline [cytosol]
   Genes: WP_054743224.1

24. Spermidine transport out via proton antiport
   Spermidine [cytosol] + H+ [extracellular space] → H+ [cytosol] + Spermidine [extracellular space]

25. Urea transport via facilitate diffusion
   Urea [extracellular space] ⇌ Urea [cytosol]

26. Xanthosine transport in via proton symport
   H+ [extracellular space] + Xanthosine [extracellular space] ⇌ H+ [cytosol] + Xanthosine [cytosol]

Genes: WP_054742353.1, WP_054739408.1, WP_054743108.1, WP_054742799.1, WP_054740195.1, WP_054741527.1, WP_054741034.1, WP_054740377.1, WP_054742063.1, WP_054743224.1

Subsystem: Transport, extracellular